Target: Pnpla7
Organism: Mus musculus (translated from human by orthology)
Identifier: A2AJ88
Protein name: Patatin-like phospholipase domain-containing protein 7

Regulation collected from pathway and interaction resources:
- Hif1a (Hypoxia-inducible factor 1-alpha) regulates transcription of Pnpla7 [HTRIdb; PMID 19828020]
- Znf263 (Zinc finger protein 263) regulates transcription of Pnpla7 [PAZAR, ReMap, DoRothEA confidence B; PMID 19887448]